NAD salvage pathway V (PNC V cycle) in Ectocarpus crouaniorum
Subsystem of 16bestgem Ectocarpus crouaniorum 2c MALE, a genome-scale metabolic model of Ectocarpus crouaniorum. It holds 4 reactions and 6 genes.

1. Nicotinate D-ribonucleotide:pyrophosphate phosphoribosyltransferase
   nicotinate + 5-phospho-α-D-ribose 1-diphosphate + ATP + H2O => β-nicotinate D-ribonucleotide + diphosphate + ADP + phosphate  (cytosol)
   Genes: E_crouaniorum_2c_M_contig2_5260_1

2. nicotinate-nucleotide adenylyltransferase
   β-nicotinate D-ribonucleotide + ATP + H+ => nicotinate adenine dinucleotide + diphosphate  (cytosol)
   Genes: (E_crouaniorum_2c_M_contig1_250_1) or (E_crouaniorum_2c_M_contig16_3594_1) or (E_crouaniorum_2c_M_contig4_12049_1)

3. Deamido-NAD+:L-glutamine amido-ligase (AMP-forming)
   ATP + nicotinate adenine dinucleotide + L-glutamine + H2O => H+ + L-glutamate + AMP + diphosphate + NAD+  (cytosol)
   Genes: E_crouaniorum_2c_M_contig53_14743_1

4. RXN-15025
   a [histone]-N6-acetyl-L-lysine + NAD+ + H2O => a [histone]-L-lysine + 2''-O-acetyl-ADP-ribose + nicotinamide  (cytosol)
   Genes: E_crouaniorum_2c_M_contig19_4821_1